One subsystem of EMBL GEMs Bacillus campisalis SA2 6, a genome-scale metabolic model of Bacillus campisalis SA2 6: 3 reactions and 9 genes.
The model file names no subsystems; reactions are grouped by the subsystem or pathway that their identifiers have in BiGG, VMH, KEGG or MetaCyc, so a group may be only a fragment of its pathway.

- Crotonoyl-CoA + H+ + NADH => Butanoyl-CoA + NAD+ in the cytosol. Acyl-CoA dehydrogenase (butanoyl-CoA) (EC 1.3.99.2), encoded by WP_046522402.1 or WP_046522608.1 or WP_046523792.1 or WP_046523793.1 or WP_046524710.1 or WP_046525048.1.
- H+ + Trans-Hex-2-enoyl-CoA + NADH => Hexanoyl-CoA (n-C6:0CoA) + NAD+ in the cytosol. Acyl-CoA dehydrogenase (hexanoyl-CoA) (EC 1.3.1.44), encoded by WP_046522608.1 or WP_046523792.1 or WP_046523793.1.
- ATP + CoA + Tetradecanoate (n-C14:0) => AMP + Diphosphate + Tetradecanoyl-CoA (n-C14:0CoA) in the cytosol. Fatty acid  CoA ligase  tetradecanoate, encoded by WP_046523406.1 or WP_046524711.1 or WP_046525404.1.

Subsystem: Fatty Acid Degradation